Organism: Cajanus Cajan
Source: PigeonpeaCyc enzyme list, placed on PMN pathways by enzyme name (computationally predicted pathway/genome database)

Steps:
1. (2E,6E)-farnesyl diphosphate => (-)-β-elemene + diphosphate (EC 4.2.3)
   no enzyme is linked to this step in the database
2. (2E,6E)-farnesyl diphosphate => α-humulene + diphosphate (EC 4.2.3.104)
   enzyme: alpha-humulene synthase, encoded by CAJAN_47022.1
3. (2E,6E)-farnesyl diphosphate => (-)-β-caryophyllene + diphosphate (EC 4.2.3.57)
   enzyme: alpha-humulene synthase, encoded by CAJAN_47022.1
   follows step 1

Genes (1): CAJAN_47022.1

This is the pathway β-caryophyllene biosynthesis

Identifier: PWY-6275
Pathway class: Sesquiterpenoid Biosynthesis
Linked pathways: (2E,6E)-farnesyl diphosphate -> trans, trans-farnesyl diphosphate biosynthesis
Evidence in the reference record: experimental
References: PMID 18574142

Summary (from the reference record of this pathway):
beta-caryophyllene is bicyclic sesquiterpenoid found in the essential oils of Cannabis sativa, Clove and rosemary. The beta-caryophyllene is the first dietary cannabinoid approved by FDA. It selectively binds to the cannabinoid receptor type 1 (CB1) and (CB2). It is used in the treatment regimens of inflamation, pain, osteoporosis and atheroscelerosis [PMID 18574142]. (E)-BCP is identified as a functional nonpsychoactive CB2 receptor ligand in foodstuff and as a macrocyclic antiinflammatory cannabinoid in Cannabis [PMID 18574142]. As a component of clove oil extracted from syzigium, used in herbal medicine to treat pain, it is shown to posses aneasthetic activity [PMID 11482764]. Since it is extensively used as a fragrance chemical in food and cosmetics, its allergen potential was evaluated and shown that it rapidly oxidizes upon exposure to air and the caryophyllene oxide can be a mild skin allergen [PMID 16226832]. The enzyme that catalyzes the cyclization of FPP to form beta-caryophyllene has been characterized from a number of plant species included maize where it has been shown that this trait was lost and regained during cycles of domestication [PMID 18296628].
